Organism: Daphnia pulex. Proteins placed by automatic annotation (unreviewed entries).

Sub-pathway: AMP from adenine
Step 1 of 1: adenine phosphoribosyltransferase (EC 2.4.2.7). Genes: DAPPUDRAFT_311079 (E9FUK3)
  AMP + diphosphate = 5-phospho-alpha-D-ribose 1-diphosphate + adenine [RHEA:16609]

Sub-pathway: AMP from adenosine
Step 1 of 1: adenosine kinase (EC 2.7.1.20). Genes: DAPPUDRAFT_45130 (E9G2D1), DAPPUDRAFT_100541 (E9GAN8)
  adenosine + ATP = AMP + ADP + H(+) [RHEA:20824]

Pathway: AMP biosynthesis via salvage pathway (purine metabolism) in Daphnia pulex.
